Organism: Triticum dicoccoides
Source: MapMan bin assignment (PLAZA 5.0)

Genes assigned to this bin (2):
- TRIDC3AG015480
- TRIDC3BG020190

MapMan bin: RNA processing > organelle machinery > RNA modification > C-to-U RNA editing > PPR-type RNA editing factor activities > RNA editing factor (OTP81)
Identifier: 16.11.3.3.4.48
Parent bin: RNA processing > organelle machinery > RNA modification > C-to-U RNA editing > PPR-type RNA editing factor activities
